Fatty acid biosynthesis in Alteromonas marina

Class: Lipid metabolism. Proteins placed by automatic annotation (unreviewed entries).

Member: enoyl-[acyl-carrier-protein] reductase (NADH) (EC 1.3.1.9); trans-2-enoyl-CoA reductase (NAD(+)) (EC 1.3.1.44). Genes: fabV (RJ41_01350, A0A0B3YK41)
  a 2,3-saturated acyl-[ACP] + NAD(+) = a (2E)-enoyl-[ACP] + NADH + H(+) [RHEA:10240]
  a 2,3-saturated acyl-CoA + NAD(+) = a (2E)-enoyl-CoA + NADH + H(+) [RHEA:18177]
Member: beta-ketoacyl-[acyl-carrier-protein] synthase III (EC 2.3.1.180). Genes: fabH (RJ41_18415, A0A0B3XXR0)
  malonyl-[ACP] + acetyl-CoA + H(+) = 3-oxobutanoyl-[ACP] + CO2 + CoA [RHEA:12080]
Member: 3-hydroxyacyl-[acyl-carrier-protein] dehydratase (EC 4.2.1.59); trans-2-decenoyl-[acyl-carrier-protein] isomerase (EC 5.3.3.14). Genes: fabA (RJ41_10250, A0A0B3Z3N6)
  a (3R)-hydroxyacyl-[ACP] = a (2E)-enoyl-[ACP] + H2O [RHEA:13097]
  (3R)-hydroxydecanoyl-[ACP] = (2E)-decenoyl-[ACP] + H2O [RHEA:41860]
  (2E)-decenoyl-[ACP] = (3Z)-decenoyl-[ACP] [RHEA:23568]
Member: 3-oxoacyl-[acyl-carrier-protein] reductase (EC 1.1.1.100). Genes: fabG (RJ41_18425, A0A0B3XJU2)
  a (3R)-hydroxyacyl-[ACP] + NADP(+) = a 3-oxoacyl-[ACP] + NADPH + H(+) [RHEA:17397]
Member: beta-ketoacyl-[acyl-carrier-protein] synthase I (EC 2.3.1.41). Genes: RJ41_15250 (A0A0B3XYX7)
  a fatty acyl-[ACP] + malonyl-[ACP] + H(+) = a 3-oxoacyl-[ACP] + holo-[ACP] + CO2 [RHEA:22836]
  (3Z)-decenoyl-[ACP] + malonyl-[ACP] + H(+) = 3-oxo-(5Z)-dodecenoyl-[ACP] + holo-[ACP] + CO2 [RHEA:54940]
Member: beta-ketoacyl-[acyl-carrier-protein] synthase I (EC 2.3.1.41); beta-ketoacyl-[acyl-carrier-protein] synthase II (EC 2.3.1.179). Genes: RJ41_18435 (A0A0B3XZD6)
  a fatty acyl-[ACP] + malonyl-[ACP] + H(+) = a 3-oxoacyl-[ACP] + holo-[ACP] + CO2 [RHEA:22836]
  (9Z)-hexadecenoyl-[ACP] + malonyl-[ACP] + H(+) = 3-oxo-(11Z)-octadecenoyl-[ACP] + holo-[ACP] + CO2 [RHEA:55040]
Other members. Genes: RJ41_13100 (A0A0B3Y5C7), acpP (RJ41_18430, A0A0B3Y635)
